One subsystem of Gut microbiome atlas model msp_0552, a genome-scale metabolic model of unclassified Oscillospiraceae (metagenomic species pangenome msp_0552): 3 reactions.
The model file names no subsystems; reactions are grouped by the subsystem or pathway that their identifiers have in BiGG, VMH, KEGG or MetaCyc, so a group may be only a fragment of its pathway.

reaction | equation | compartment | EC | gene rule | PMID
L-Leucine:2-oxoglutarate aminotransferase | 2-Oxoglutarate + L-Leucine <-> L-Glutamate + 4MOP | cytosol | 2.6.1.42, 2.6.1.6, 2.6.1.67 | - | -
L-Valine:2-oxoglutarate aminotransferase | 2-Oxoglutarate + L-Valine <-> L-Glutamate + 3-Methyl-2-oxobutanoate | cytosol | 2.6.1.42, 2.6.1.6 | - | -
L-Isoleucine:2-oxoglutarate aminotransferase | 2-Oxoglutarate + L-Isoleucine <-> L-Glutamate + 3MOP | cytosol | 2.6.1.42 | - | -

Subsystem: Valine, leucine and isoleucine degradation